EMBL GEMs Mycobacterium riyadhense DSM 45176: Arginine and proline metabolism
Organism: Mycobacterium riyadhense DSM 45176
29 reactions and 28 genes.
The model file names no subsystems; reactions are grouped by the subsystem or pathway that their identifiers have in BiGG, VMH, KEGG or MetaCyc, so a group may be only a fragment of its pathway.

1. Acetylornithine deacetylase, EC 3.5.1.16
   N2-Acetyl-L-ornithine + H2O => Acetate + Ornithine  (cytosol)
   Genes: AADZ78_RS16265 [WP_085251674_1]

2. Ornithine carbamoyltransferase, EC 2.1.3.3
   Carbamoyl phosphate + Ornithine <=> L-Citrulline + H+ + Phosphate  (cytosol)
   Genes: argF [WP_085249722_1]

3. Argininosuccinate synthase, EC 6.3.4.5
   L-Aspartate + ATP + L-Citrulline => AMP + N(omega)-(L-Arginino)succinate + H+ + Diphosphate  (cytosol)
   Genes: AADZ78_RS12305 [WP_085249721_1]

4. Argininosuccinate lyase, EC 4.3.2.1
   N(omega)-(L-Arginino)succinate <=> L-Arginine + Fumarate  (cytosol)
   Genes: argH [WP_085249720_1]

5. Arginine decarboxylase, EC 4.1.1.19
   L-Arginine + H+ => Agmatine + CO2  (cytosol)
   Genes: WP_085248920.1 or AADZ78_RS15025 [WP_085250174_1] or AADZ78_RS10635 [WP_085252060_1]

6. Agmatinase, EC 3.5.3.11
   Agmatine + H2O => Putrescine + Urea  (cytosol)

7. Putrescine Transaminase, EC 2.6.1.82
   2-Oxoglutarate + Putrescine => 4-Aminobutanal + L-Glutamate  (cytosol)

8. Aminobutyraldehyde dehydrogenase, EC 1.2.1.3
   4-Aminobutanal + H2O + Nicotinamide adenine dinucleotide => 4-Aminobutanoate + 2 H+ + Nicotinamide adenine dinucleotide - reduced  (cytosol)
   Genes: AADZ78_RS01945 [WP_085250084_1]

9. 4-aminobutyrate transaminase, EC 2.6.1.19
   4-Aminobutanoate + 2-Oxoglutarate => L-Glutamate + Succinic semialdehyde  (cytosol)
   Genes: gabT [WP_085248870_1] or lat [WP_085251027_1]

10. N-acetylglutamate synthase, EC 2.3.1.1
   Acetyl-CoA + L-Glutamate => N-Acetyl-L-glutamate + Coenzyme A + H+  (cytosol)
   Genes: WP_085248631.1 or WP_085249725.1

11. Acetylglutamate kinase, EC 2.7.2.8
   N-Acetyl-L-glutamate + ATP => N-Acetyl-L-glutamyl 5-phosphate + ADP  (cytosol)
   Genes: argB [WP_085249724_1]

12. N-acetyl-g-glutamyl-phosphate reductase, EC 1.2.1.38
   N-Acetyl-L-glutamate 5-semialdehyde + Nicotinamide adenine dinucleotide phosphate + Phosphate <=> N-Acetyl-L-glutamyl 5-phosphate + H+ + Nicotinamide adenine dinucleotide phosphate - reduced  (cytosol)
   Genes: argC [WP_085249726_1]

13. Acetylornithine transaminase, EC 2.6.1.11
   N2-Acetyl-L-ornithine + 2-Oxoglutarate <=> N-Acetyl-L-glutamate 5-semialdehyde + L-Glutamate  (cytosol)
   Genes: AADZ78_RS12290 [WP_085249723_1]

14. N-acetylornithine deacetylase
   N-Acetyl-L-glutamate 5-semialdehyde + H2O => Acetate + L-Glutamate 5-semialdehyde  (cytosol)
   Genes: AADZ78_RS16265 [WP_085251674_1]

15. L-glutamate 5-semialdehyde dehydratase (spontaneous)
   L-Glutamate 5-semialdehyde => 1-Pyrroline-5-carboxylate + H+ + H2O  (cytosol)
   Genes: none (spontaneous)

16. 1-pyrroline-5-carboxylate dehydrogenase, EC 1.5.1.12
   1-Pyrroline-5-carboxylate + 2 H2O + Nicotinamide adenine dinucleotide => L-Glutamate + H+ + Nicotinamide adenine dinucleotide - reduced  (cytosol)
   Genes: pruA [WP_085253142_1]

17. Glutamate 5-kinase, EC 2.7.2.11
   ATP + L-Glutamate => ADP + L-Glutamate 5-phosphate  (cytosol)
   Genes: proB [WP_085253215_1]

18. Glutamate-5-semialdehyde dehydrogenase, EC 1.2.1.41
   L-Glutamate 5-phosphate + H+ + Nicotinamide adenine dinucleotide phosphate - reduced => L-Glutamate 5-semialdehyde + Nicotinamide adenine dinucleotide phosphate + Phosphate  (cytosol)
   Genes: AADZ78_RS18115 [WP_085250739_1]

19. Glutamate 5 semialdehyde dehydrogenase, EC 1.2.1.41
   L-Glutamate 5-phosphate + H+ + Nicotinamide adenine dinucleotide - reduced => L-Glutamate 5-semialdehyde + Nicotinamide adenine dinucleotide + Phosphate  (cytosol)
   Genes: AADZ78_RS18115 [WP_085250739_1]

20. Pyrroline-5-carboxylate reductase, EC 1.5.1.2
   1-Pyrroline-5-carboxylate + 2 H+ + Nicotinamide adenine dinucleotide phosphate - reduced => Nicotinamide adenine dinucleotide phosphate + L-Proline  (cytosol)
   Genes: WP_085248355.1

21. Proline dehydrogenase, EC 1.5.99.8
   Flavin adenine dinucleotide oxidized + L-Proline => 1-Pyrroline-5-carboxylate + Flavin adenine dinucleotide reduced + H+  (cytosol)
   Genes: AADZ78_RS20380 [WP_085253141_1]

22. Pyrroline-5-carboxylate reductase(nadh), EC 1.5.99.8
   1-Pyrroline-5-carboxylate + 2 H+ + Nicotinamide adenine dinucleotide - reduced => Nicotinamide adenine dinucleotide + L-Proline  (cytosol)
   Genes: WP_085248355.1

23. Succinate-semialdehyde dehydrogenase (NAD), EC 1.2.1.24
   H2O + Nicotinamide adenine dinucleotide + Succinic semialdehyde => 2 H+ + Nicotinamide adenine dinucleotide - reduced + Succinate  (cytosol)
   Genes: AADZ78_RS01995 [WP_085250099_1] and AADZ78_RS12770 [WP_085250793_1]

24. Succinate-semialdehyde dehydrogenase (NADP), EC 1.2.1.79
   H2O + Nicotinamide adenine dinucleotide phosphate + Succinic semialdehyde => 2 H+ + Nicotinamide adenine dinucleotide phosphate - reduced + Succinate  (cytosol)
   Genes: AADZ78_RS01995 [WP_085250099_1] or AADZ78_RS12770 [WP_085250793_1] or AADZ78_RS00510 [WP_085250986_1] or AADZ78_RS05955 [WP_085251059_1] or (AADZ78_RS01995 [WP_085250099_1] and AADZ78_RS12770 [WP_085250793_1])

25. Spermidine synthase, EC 2.5.1.16
   S-Adenosylmethioninamine + Putrescine => 5-Methylthioadenosine + H+ + Spermidine  (cytosol)
   Genes: AADZ78_RS10190 [WP_085248853_1]

26. Methylthioadenosine nucleosidase, EC 3.2.2.9
   5-Methylthioadenosine + H2O => 5-Methylthio-D-ribose + Adenine  (cytosol)
   Genes: AADZ78_RS00975 [WP_085250433_1]

27. Ornithine Decarboxylase, EC 4.1.1.17
   H+ + Ornithine => CO2 + Putrescine  (cytosol)
   Genes: AADZ78_RS15025 [WP_085250174_1] or AADZ78_RS26620 [WP_085252455_1]

28. Adenosylmethionine decarboxylase, EC 4.1.1.50
   S-Adenosyl-L-methionine + H+ => S-Adenosylmethioninamine + CO2  (cytosol)

29. Carbamoyl-phosphate synthase (glutamine-hydrolysing), EC 6.3.5.5
   2 ATP + L-Glutamine + H2O + Bicarbonate => 2 ADP + Carbamoyl phosphate + L-Glutamate + 2 H+ + Phosphate  (cytosol)
   Genes: carA [WP_085252076_1]

Genes: gabT, lat, AADZ78_RS01945, argB, WP_085248631.1, WP_085249725.1, AADZ78_RS16265, AADZ78_RS12290, argC, WP_085248920.1, AADZ78_RS15025, AADZ78_RS10635, argH, AADZ78_RS12305, carA, AADZ78_RS18115, proB, AADZ78_RS00975, argF, AADZ78_RS26620, pruA, WP_085248355.1, AADZ78_RS20380, AADZ78_RS10190, AADZ78_RS01995, AADZ78_RS12770, AADZ78_RS00510, AADZ78_RS05955